Target: Nexmif
Organism: Rattus norvegicus (translated from human by orthology)
Evidence: text mining, prediction, high-throughput screens or automatic expansion of pathway diagrams; not curated as such by hand
Identifier: D3ZGX1
Protein name: Neurite extension and migration factor

Text-mined or predicted regulation:
1. Transcription factors without a cited paper, each regulates transcription of Nexmif: A0A8I5ZMQ8, A6IHU9, E2f4, Foxa1, Tfap2c [PAZAR, DoRothEA confidence D]